Peroxisomal fatty acid beta-oxidation in Spathaspora passalidarum NRRL Y-27907

Class: Lipid metabolism. Proteins placed by automatic annotation (unreviewed entries).

Member: acyl-CoA oxidase (EC 1.3.3.6). Genes: SPAPADRAFT_62009 (G3AQ98), SPAPADRAFT_154610 (G3AQA0)
  a 2,3-saturated acyl-CoA + O2 = a (2E)-enoyl-CoA + H2O2 [RHEA:38959]
